A KEGG organism pathway
Organism: Citrobacter arsenatis (Prokaryotes > Bacteria > Enterobacteria > Citrobacter)
Derived from the reference map by orthology, which does not show that the pathway is active here.

Interactions and regulation (reference wiring, genes placed by orthology):
* Key: -> activation, -| inhibition, => induced expression, =| repressed expression, --- binding, -+- dissociation, ..> indirect effect, -/- lost interaction, ... state change.
* ptsI -> ptsH (phosphorylation)
* ptsH -> the complex of E1B03_19080 [crr] + ptsG; nagE; the complex of malX/E1B03_21180 [malX] + E1B03_19080 [crr]; E1B03_19785 [scrA]; the complex of ascF + E1B03_19080 [crr]; the complex of treB + E1B03_19080 [crr]; E1B03_19080 [crr]; the complex of chbC/E1B03_04335 [celB]/E1B03_25930 [celB] + chbB/E1B03_02370 [celA]/E1B03_25925 [celA] + chbA/E1B03_02365 [celC]/E1B03_25940 [celC]; E1B03_25450 [mtlA]; the complex of E1B03_15775 [manZ] + E1B03_04675 [manY]/E1B03_15770 [manY] + manX/E1B03_04685 [manXa]; the complex of agaV + E1B03_23190 [agaE] + E1B03_23185 [agaW] + E1B03_23195 [agaF]; E1B03_23195 [agaF]; the complex of srlE + srlB + srlA; E1B03_06035 [gatC]; the complex of ulaA + ulaC + ulaB; the complex of E1B03_25895 [dgaB] + E1B03_25900 [dgaA] (phosphorylation)
* The complex of E1B03_19080 [crr] + ptsG is linked to D-Glucose 6-phosphate (relation type not given)
* The complex of E1B03_15775 [manZ] + E1B03_04675 [manY]/E1B03_15770 [manY] + manX/E1B03_04685 [manXa] is linked to D-Mannose 6-phosphate (relation type not given)
* nagE is linked to N-Acetyl-D-glucosamine 6-phosphate (relation type not given)
* The complex of malX/E1B03_21180 [malX] + E1B03_19080 [crr] is linked to Maltose 6'-phosphate/D-Glucose 6-phosphate (relation type not given)
* E1B03_19785 [scrA] is linked to Sucrose 6-phosphate (relation type not given)
* The complex of ascF + E1B03_19080 [crr] is linked to Arbutin 6-phosphate/Salicin 6-phosphate/6-Phospho-beta-D-glucosyl-(1,4)-D-glucose (relation type not given)
* E1B03_23195 [agaF] is linked to D-Galactosamine 6-phosphate (relation type not given)
* The complex of agaV + E1B03_23190 [agaE] + E1B03_23185 [agaW] + E1B03_23195 [agaF] is linked to N-Acetyl-D-galactosamine 6-phosphate (relation type not given)
* E1B03_19080 [crr] is linked to N-Acetylmuramic acid 6-phosphate (relation type not given)
* The complex of treB + E1B03_19080 [crr] is linked to alpha,alpha'-Trehalose 6-phosphate (relation type not given)
* The complex of E1B03_25895 [dgaB] + E1B03_25900 [dgaA] is linked to D-Glucosaminate-6-phosphate (relation type not given)
* E1B03_06035 [gatC] is linked to Galactitol 1-phosphate (relation type not given)
* The complex of srlE + srlB + srlA is linked to Sorbitol 6-phosphate (relation type not given)
* E1B03_25450 [mtlA] is linked to D-Mannitol 1-phosphate (relation type not given)
* The complex of ulaA + ulaC + ulaB is linked to L-Ascorbate 6-phosphate (relation type not given)
* The complex of chbC/E1B03_04335 [celB]/E1B03_25930 [celB] + chbB/E1B03_02370 [celA]/E1B03_25925 [celA] + chbA/E1B03_02365 [celC]/E1B03_25940 [celC] is linked to N,N'-Diacetylchitobiose 6'-phosphate/6-Phospho-beta-D-glucosyl-(1,4)-D-glucose (relation type not given)
* ptsI -> ptsH/E1B03_17805 [fruB] (phosphorylation)
* ptsH/E1B03_17805 [fruB] -> fruA group (fruA, E1B03_25755 [fruA], E1B03_25760 [fruAb], E1B03_25765 [fruB]) (phosphorylation)
* D-Glucose is linked to the complex of E1B03_19080 [crr] + ptsG (relation type not given)
* D-Mannose is linked to the complex of E1B03_15775 [manZ] + E1B03_04675 [manY]/E1B03_15770 [manY] + manX/E1B03_04685 [manXa] (relation type not given)
* fruK is linked to beta-D-Fructose 1,6-bisphosphate (relation type not given)
* N-Acetyl-D-glucosamine is linked to nagE (relation type not given)
* Maltose/D-Glucose is linked to the complex of malX/E1B03_21180 [malX] + E1B03_19080 [crr] (relation type not given)
* ptsP -> npr (phosphorylation)
* npr -> ptsN (phosphorylation)
* Sucrose is linked to E1B03_19785 [scrA] (relation type not given)
* Arbutin/Salicin/Cellobiose is linked to the complex of ascF + E1B03_19080 [crr] (relation type not given)
* N-Acetyl-D-galactosamine is linked to the complex of agaV + E1B03_23190 [agaE] + E1B03_23185 [agaW] + E1B03_23195 [agaF] (relation type not given)
* D-Galactosamine is linked to E1B03_23195 [agaF] (relation type not given)
* Nitrogen is linked to ptsN (relation type not given)
* alpha,alpha-Trehalose is linked to the complex of treB + E1B03_19080 [crr] (relation type not given)
* N-Acetylmuramate is linked to E1B03_19080 [crr] (relation type not given)
* D-Sorbitol is linked to the complex of srlE + srlB + srlA (relation type not given)
* Galactitol is linked to E1B03_06035 [gatC] (relation type not given)
* 2-Amino-2-deoxy-D-gluconate is linked to the complex of E1B03_25895 [dgaB] + E1B03_25900 [dgaA] (relation type not given)
* Mannitol is linked to E1B03_25450 [mtlA] (relation type not given)
* Ascorbate is linked to the complex of ulaA + ulaC + ulaB (relation type not given)
* Cellobiose/Chitobiose is linked to the complex of chbC/E1B03_04335 [celB]/E1B03_25930 [celB] + chbB/E1B03_02370 [celA]/E1B03_25925 [celA] + chbA/E1B03_02365 [celC]/E1B03_25940 [celC] (relation type not given)

Genes:
* fruK (E1B03_17800): 1-phosphofructokinase [K00882; EC 2.7.1.56]
* E1B03_23195: PTS sugar transporter subunit IIA [K02744; EC 2.7.1.-]
* agaV (E1B03_23180): N-acetylgalactosamine PTS system EIIB component [K02745; EC 2.7.1.-]
* E1B03_23185: PTS mannose/fructose/sorbose/N-acetylgalactosamine transporter subunit IIC [K02746]
* E1B03_23190: PTS mannose/fructose/sorbose transporter family subunit IID [K02747]
* ascF (E1B03_20725): beta-glucoside (arbutin/salicin/cellobiose) PTS system EIICB component [K02753; EC 2.7.1.-]
* E1B03_02365: PTS lactose/cellobiose transporter subunit IIA [K02759; EC 2.7.1.196, 2.7.1.205]
* chbA (E1B03_11830): PTS N,N'-diacetylchitobiose transporter subunit IIA [K02759; EC 2.7.1.196, 2.7.1.205]
* E1B03_25940: PTS lactose/cellobiose transporter subunit IIA [K02759; EC 2.7.1.196, 2.7.1.205]
* E1B03_02370: PTS sugar transporter subunit IIB [K02760; EC 2.7.1.196, 2.7.1.205]
* chbB (E1B03_11820): PTS N,N'-diacetylchitobiose transporter subunit IIB [K02760; EC 2.7.1.196, 2.7.1.205]
* E1B03_25925: PTS sugar transporter subunit IIB [K02760; EC 2.7.1.196, 2.7.1.205]
* E1B03_04335: cellobiose PTS system EIIC component [K02761]
* chbC (E1B03_11825): PTS N,N'-diacetylchitobiose transporter subunit IIC [K02761]
* E1B03_25930: cellobiose PTS system EIIC component [K02761]
* E1B03_25765: PTS sugar transporter subunit IIA [K02768; EC 2.7.1.202]
* E1B03_25760: PTS fructose transporter subunit IIB [K02769; EC 2.7.1.202]
* fruA (E1B03_17795): PTS fructose transporter subunit IIBC [K02770; EC 2.7.1.202]
* E1B03_25755: PTS fructose transporter subunit IIC [K02770; EC 2.7.1.202]
* E1B03_06035: PTS galactitol transporter subunit IIC [K02775]
* E1B03_19080: sugar PTS system EIIA component [K02777; EC 2.7.1.-]
* ptsG (E1B03_10635): PTS glucose transporter subunit IIBC [K02779; EC 2.7.1.199]
* srlB (E1B03_20670): PTS glucitol/sorbitol transporter subunit IIA [K02781; EC 2.7.1.198]
* srlE (E1B03_20665): PTS glucitol/sorbitol transporter subunit IIB [K02782; EC 2.7.1.198]
* srlA (E1B03_20660): PTS glucitol/sorbitol transporter subunit IIC [K02783]
* ptsH (E1B03_19070): phosphocarrier protein HPr [K02784]
* malX (E1B03_12730): PTS maltose transporter subunit IICB [K02791; EC 2.7.1.199, 2.7.1.208]
* E1B03_21180: PTS glucose transporter subunit IIB [K02791; EC 2.7.1.199, 2.7.1.208]
* E1B03_04685: PTS fructose transporter subunit IIA [K02793; EC 2.7.1.191]
* manX (E1B03_15765): PTS mannose transporter subunit IIAB [K02794; EC 2.7.1.191]
* E1B03_04675: mannose PTS system EIIC component [K02795]
* E1B03_15770: mannose PTS system EIIC component [K02795]
* E1B03_15775: mannose PTS system EIID component [K02796]
* E1B03_25450: PTS mannitol transporter subunit IICBA [K02800; EC 2.7.1.197]
* nagE (E1B03_08510): PTS N-acetyl glucosamine transporter subunit IIABC [K02804; EC 2.7.1.193]
* ptsN (E1B03_23535): nitrogen PTS system EIIA component [K02806; EC 2.7.1.-]
* E1B03_19785: PTS sugar transporter subunit IIC [K02810; EC 2.7.1.211]
* treB (E1B03_03825): PTS trehalose transporter subunit IIBC [K02819; EC 2.7.1.201]
* ulaC (E1B03_03510): PTS ascorbate transporter subunit IIA [K02821; EC 2.7.1.194]
* ulaB (E1B03_03505): PTS ascorbate transporter subunit IIB [K02822; EC 2.7.1.194]
* ulaA (E1B03_03500): PTS ascorbate transporter subunit IIC [K03475]
* ptsI (E1B03_19075): phosphoenolpyruvate-protein phosphotransferase PtsI [K08483; EC 2.7.3.9]
* ptsP (E1B03_21465): phosphoenolpyruvate--protein phosphotransferase [K08484; EC 2.7.3.9]
* npr (E1B03_23545): phosphocarrier protein NPr [K08485]
* E1B03_17805: fused PTS fructose transporter subunit IIA/HPr protein [K11183; EC 2.7.1.202]
* E1B03_25900: PTS sugar transporter subunit IIA [K17464; EC 2.7.1.203]
* E1B03_25895: PTS system mannose/fructose/N-acetylgalactosamine-transporter subunit IIB [K17465; EC 2.7.1.203]

Name of this pathway: Phosphotransferase system (PTS) - Citrobacter arsenatis
KEGG pathway cars02060
Class: Environmental Information Processing > Membrane transport
